# Aminoacyl-tRNA biosynthesis - Saccharobesus litoralis
KEGG pathway cate00970
Organism: Saccharobesus litoralis (Prokaryotes > Bacteria > other Gammaproteobacteria > Saccharobesus)
The steps and any description are KEGG's general ones. This genome's genes are matched to them by orthology.
Class: Genetic Information Processing > Translation

Reactions
- L-Tyrosine => L-Tyrosyl-tRNA(Tyr). ATP + L-Tyrosine + tRNA(Tyr) <=> AMP + Diphosphate + L-Tyrosyl-tRNA(Tyr) (R02918, EC 6.1.1.1). Catalysed by tyrosyl-tRNA synthetase: C2869_04925.
- L-Alanine => L-Alanyl-tRNA. ATP + L-Alanine + tRNA(Ala) <=> AMP + Diphosphate + L-Alanyl-tRNA (R03038, EC 6.1.1.7). Catalysed by alanyl-tRNA synthetase: C2869_17075.
- L-Arginine => L-Arginyl-tRNA(Arg). ATP + L-Arginine + tRNA(Arg) <=> AMP + Diphosphate + L-Arginyl-tRNA(Arg) (R03646, EC 6.1.1.19). Catalysed by arginyl-tRNA synthetase: C2869_17460.
- L-Asparagine => L-Asparaginyl-tRNA(Asn). ATP + L-Asparagine + tRNA(Asn) <=> AMP + Diphosphate + L-Asparaginyl-tRNA(Asn) (R03648, EC 6.1.1.22). Catalysed by asparaginyl-tRNA synthetase: C2869_14415.
- L-Cysteine => L-Cysteinyl-tRNA(Cys). ATP + L-Cysteine + tRNA(Cys) <=> AMP + Diphosphate + L-Cysteinyl-tRNA(Cys) (R03650, EC 6.1.1.16). Catalysed by cysteinyl-tRNA synthetase: C2869_15570.
- L-Glutamine => Glutaminyl-tRNA. ATP + L-Glutamine + tRNA(Gln) <=> AMP + Diphosphate + Glutaminyl-tRNA (R03652, EC 6.1.1.18). Catalysed by glutaminyl-tRNA synthetase: C2869_17065.
- Glycine => Glycyl-tRNA(Gly). ATP + Glycine + tRNA(Gly) <=> AMP + Diphosphate + Glycyl-tRNA(Gly) (R03654, EC 6.1.1.14). Catalysed by glycyl-tRNA synthetase alpha chain: glyQ (C2869_08405); glycyl-tRNA synthetase beta chain: C2869_08410.
- L-Histidine => L-Histidyl-tRNA(His). ATP + L-Histidine + tRNA(His) <=> AMP + Diphosphate + L-Histidyl-tRNA(His) (R03655, EC 6.1.1.21). Catalysed by histidyl-tRNA synthetase: C2869_18150.
- L-Isoleucine => L-Isoleucyl-tRNA(Ile). ATP + L-Isoleucine + tRNA(Ile) <=> AMP + Diphosphate + L-Isoleucyl-tRNA(Ile) (R03656, EC 6.1.1.5). Catalysed by isoleucyl-tRNA synthetase: C2869_20000.
- L-Leucine => L-Leucyl-tRNA. ATP + L-Leucine + tRNA(Leu) <=> AMP + Diphosphate + L-Leucyl-tRNA (R03657, EC 6.1.1.4). Catalysed by leucyl-tRNA synthetase: leuS (C2869_18550).
- L-Lysine => L-Lysyl-tRNA. ATP + L-Lysine + tRNA(Lys) <=> AMP + Diphosphate + L-Lysyl-tRNA (R03658, EC 6.1.1.6). Catalysed by lysyl-tRNA synthetase, class II: lysS (C2869_16810).
- L-Methionine => L-Methionyl-tRNA. ATP + L-Methionine + tRNA(Met) <=> AMP + Diphosphate + L-Methionyl-tRNA (R03659, EC 6.1.1.10). Catalysed by methionyl-tRNA synthetase: metG (C2869_13070).
- L-Methionyl-tRNA + 10-Formyltetrahydrofolate <=> Tetrahydrofolate + N-Formylmethionyl-tRNA (R03940, EC 2.1.2.9). Catalysed by methionyl-tRNA formyltransferase: C2869_08440, C2869_16240.
- L-Phenylalanine => L-Phenylalanyl-tRNA(Phe). ATP + L-Phenylalanine + tRNA(Phe) <=> AMP + Diphosphate + L-Phenylalanyl-tRNA(Phe) (R03660, EC 6.1.1.20). Catalysed by phenylalanyl-tRNA synthetase alpha chain: C2869_13895; phenylalanyl-tRNA synthetase beta chain: C2869_13900.
- L-Proline => L-Prolyl-tRNA(Pro). ATP + L-Proline + tRNA(Pro) <=> AMP + Diphosphate + L-Prolyl-tRNA(Pro) (R03661, EC 6.1.1.15). Catalysed by prolyl-tRNA synthetase: C2869_01660.
- L-Serine => L-Seryl-tRNA(Ser). ATP + L-Serine + tRNA(Ser) <=> AMP + Diphosphate + L-Seryl-tRNA(Ser) (R03662, EC 6.1.1.11). Catalysed by seryl-tRNA synthetase: C2869_17630.
- L-Threonine => L-Threonyl-tRNA(Thr). ATP + L-Threonine + tRNA(Thr) <=> AMP + Diphosphate + L-Threonyl-tRNA(Thr) (R03663, EC 6.1.1.3). Catalysed by threonyl-tRNA synthetase: C2869_13225.
- L-Tryptophan => L-Tryptophanyl-tRNA(Trp). ATP + L-Tryptophan + tRNA(Trp) <=> AMP + Diphosphate + L-Tryptophanyl-tRNA(Trp) (R03664, EC 6.1.1.2). Catalysed by tryptophanyl-tRNA synthetase: trpS (C2869_11980), trpS (C2869_06100).
- L-Valine => L-Valyl-tRNA(Val). ATP + L-Valine + tRNA(Val) <=> AMP + Diphosphate + L-Valyl-tRNA(Val) (R03665, EC 6.1.1.9). Catalysed by valyl-tRNA synthetase: C2869_18320.
- L-Aspartate => L-Aspartyl-tRNA(Asp). tRNA(Asp) + L-Aspartate + ATP <=> L-Aspartyl-tRNA(Asp) + Diphosphate + AMP (R05577, EC 6.1.1.12). Catalysed by aspartyl-tRNA synthetase: C2869_20140.
- L-Glutamate => L-Glutamyl-tRNA(Glu). tRNA(Glu) + L-Glutamate + ATP <=> L-Glutamyl-tRNA(Glu) + Diphosphate + AMP (R05578, EC 6.1.1.17). Catalysed by glutamyl-tRNA synthetase: C2869_15530.
- L-Serine => L-Seryl-tRNA(Sec). ATP + L-Serine + tRNA(Sec) <=> AMP + Diphosphate + L-Seryl-tRNA(Sec) (R08218, EC 6.1.1.11). Catalysed by seryl-tRNA synthetase: C2869_17630.

Other genes on the map
- C2869_11575: tRNA-Ala [K14218]
- C2869_15525: tRNA-Ala [K14218]
- C2869_20185: tRNA-Ala [K14218]
- C2869_17165: tRNA-Arg [K14219]
- C2869_17170: tRNA-Arg [K14219]
- C2869_19015: tRNA-Arg [K14219]
- C2869_12865: tRNA-Arg [K14219]
- C2869_16145: tRNA-Asn [K14220]
- C2869_16150: tRNA-Asn [K14220]
- C2869_15975: tRNA-Asp [K14221]
- C2869_15980: tRNA-Asp [K14221]
- C2869_15985: tRNA-Asp [K14221]
- C2869_15990: tRNA-Asp [K14221]
- C2869_17565: tRNA-Cys [K14222]
- C2869_18610: tRNA-Gln [K14223]
- C2869_18615: tRNA-Gln [K14223]
- C2869_15505: tRNA-Glu [K14224]
- C2869_15510: tRNA-Glu [K14224]
- C2869_15515: tRNA-Glu [K14224]
- C2869_15520: tRNA-Glu [K14224]
- C2869_17550: tRNA-Gly [K14225]
- C2869_17570: tRNA-Gly [K14225]
- C2869_20390: tRNA-Gly [K14225]
- C2869_09855: tRNA-Gly [K14225]
- C2869_19010: tRNA-His [K14226]
- C2869_11570: tRNA-Ile [K14227]
- C2869_20190: tRNA-Ile [K14227]
- C2869_10040: tRNA-Leu [K14228]
- C2869_17555: tRNA-Leu [K14228]
- C2869_18605: tRNA-Leu [K14228]
- C2869_18620: tRNA-Leu [K14228]
- C2869_11840: tRNA-Leu [K14228]
- C2869_06190: tRNA-Leu [K14228]
- C2869_20080: tRNA-Lys [K14229]
- C2869_20085: tRNA-Lys [K14229]
- C2869_18625: tRNA-Met [K14230]
- C2869_11845: tRNA-Met [K14230]
- C2869_14730: tRNA-Met [K14230]
- C2869_14735: tRNA-Met [K14230]
- C2869_14740: tRNA-Met [K14230]
- C2869_19505: tRNA-Met [K14230]
- C2869_10030: tRNA-Phe [K14231]
- C2869_10045: tRNA-Phe [K14231]
- C2869_19005: tRNA-Pro [K14232]
- C2869_19020: tRNA-Pro [K14232]
- C2869_14635: tRNA-Pro [K14232]
- C2869_20070: tRNA-Ser [K14233]
- C2869_17175: tRNA-Ser [K14233]
- C2869_17590: tRNA-Ser [K14233]
- C2869_17595: tRNA-Ser [K14233]
- C2869_09845: tRNA-Thr [K14234]
- C2869_10035: tRNA-Thr [K14234]
- C2869_09860: tRNA-Thr [K14234]
- C2869_02285: tRNA-Trp [K14235]
- C2869_09870: tRNA-Trp [K14235]
- C2869_09850: tRNA-Tyr [K14236]
- C2869_00240: tRNA-Tyr [K14236]
- C2869_15590: tRNA-Val [K14237]
- C2869_15545: tRNA-Val [K14237]
- C2869_15550: tRNA-Val [K14237]
- C2869_15555: tRNA-Val [K14237]
